Selenocysteinyl-tRNA(Sec) biosynthesis in Arcanobacterium phocae

Class: Aminoacyl-tRNA biosynthesis. Proteins placed by automatic annotation (unreviewed entries).

Sub-pathway: L-seryl-tRNA(Sec) from L-serine and tRNA(Sec)
Step 1 of 1: serine--tRNA ligase (EC 6.1.1.11). Genes: serS (SAMN04489737_0562, A0A1H2LD47)
  tRNA(Sec) + L-serine + ATP = L-seryl-tRNA(Sec) + AMP + diphosphate + H(+) [RHEA:42580]
  tRNA(Ser) + L-serine + ATP = L-seryl-tRNA(Ser) + AMP + diphosphate + H(+) [RHEA:12292]
